One subsystem of AGORA2 Streptococcus lutetiensis ERR2230054, a genome-scale metabolic model of Streptococcus lutetiensis ERR2230054, version 2.01: 9 reactions and 4 genes.

1. 1-deoxy-D-xylulose 5-phosphate synthase, EC 4.1.3.37
   Glyceraldehyde 3-phosphate + H+ + Pyruvate => CO2 + 1-deoxy-D-xylulose 5-phosphate  (cytosol)
   Genes: ERR2230054.contigs.RAST.CDS.2366

2. 1-deoxy-D-xylulose reductoisomerase, reversible, EC 1.1.1.267
   1-deoxy-D-xylulose 5-phosphate + H+ + NADPH <=> 2-C-methyl-D-erythritol 4-phosphate + NADP+  (cytosol)
   Genes: ERR2230054.contigs.RAST.CDS.341

3. 2-C-methyl-D-erythritol 4-phosphate cytidylyltransferase, EC 2.7.7.60
   2-C-methyl-D-erythritol 4-phosphate + CTP + H+ => 4-(cytidine 5-diphospho)-2-C-methyl-D-erythritol + Diphosphate  (cytosol)
   Genes: ERR2230054.contigs.RAST.CDS.49

4. 4-(cytidine 5-diphospho)-2-C-methyl-D-erythritol kinase, EC 2.7.1.148
   4-(cytidine 5-diphospho)-2-C-methyl-D-erythritol + ATP => 2-phospho-4-(cytidine 5-diphospho)-2-C-methyl-D-erythritol + ADP + H+  (cytosol)
   Genes: ERR2230054.contigs.RAST.CDS.1529

5. 2-C-methyl-D-erythritol 2,4-cyclodiphosphate synthase, EC 4.6.1.12
   2-phospho-4-(cytidine 5-diphospho)-2-C-methyl-D-erythritol => 2-C-methyl-D-erythritol 2,4-cyclodiphosphate + CMP  (cytosol)

6. 2C-methyl-D-erythritol 2,4 cyclodiphosphate dehydratase, EC 1.17.7.1
   2-C-methyl-D-erythritol 2,4-cyclodiphosphate + NADH => 1-hydroxy-2-methyl-2-(E)-butenyl 4-diphosphate + H2O + NAD+  (cytosol)

7. 1-hydroxy-2-methyl-2-(E)-butenyl 4-diphosphate reductase (dmpp), EC 1.17.1.2
   1-hydroxy-2-methyl-2-(E)-butenyl 4-diphosphate + H+ + NADH => Dimethylallyl diphosphate + H2O + NAD+  (cytosol)

8. prenyl transferase, EC 2.5.1.30
   Farnesyl diphosphate + 4 Isopentenyl diphosphate => all-trans-Heptaprenyl diphosphate + 4 Diphosphate  (cytosol)

9. all-trans-Heptaprenyltransferase, EC 2.5.1.90
   all-trans-Heptaprenyl diphosphate + Isopentenyl diphosphate => all-trans-Octaprenyl diphosphate + Diphosphate  (cytosol)

Genes: ERR2230054.contigs.RAST.CDS.1529, ERR2230054.contigs.RAST.CDS.341, ERR2230054.contigs.RAST.CDS.2366, ERR2230054.contigs.RAST.CDS.49

Subsystem: Terpenoid backbone biosynthesis